Pathway: Sphingolipid metabolism - Papio anubis (olive baboon)
KEGG pathway panu00600
Organism: Papio anubis (olive baboon) (Eukaryotes > Animals > Mammals > Primates)
Derived from the reference map by orthology, which does not show that the pathway is active here.
Class: Metabolism > Lipid metabolism

[Sphingosine biosynthesis (module M00099, complete in this genome)]
(1) Palmitoyl-CoA => 3-Dehydrosphinganine. Palmitoyl-CoA + L-Serine <=> 3-Dehydrosphinganine + CoA + CO2 (R01281, EC 2.3.1.50). Catalysed by serine palmitoyltransferase: SPTLC1 (100999407), SPTLC3 (101008779), SPTLC2 (101013345).
(2) 3-Dehydrosphinganine => Sphinganine. Sphinganine + NADP+ <=> 3-Dehydrosphinganine + NADPH + H+ (R02978, EC 1.1.1.102). Catalysed by 3-dehydrosphinganine reductase: KDSR (101026535).
(3) Sphinganine => Dihydroceramide. Acyl-CoA + Sphinganine <=> CoA + Dihydroceramide (R06517, EC 2.3.1.291, 2.3.1.297, 2.3.1.298, 2.3.1.299). Catalysed by sphingoid base N-stearoyltransferase: CERS1 (101023016); sphingoid base N-palmitoyltransferase: CERS5 (101007470), CERS6 (101010164); very-long-chain ceramide synthase: CERS4 (101008992), CERS2 (101026254); very-long-chain ceramide synthase / ultra-long-chain ceramide synthase: CERS3 (101007923).
(4) Dihydroceramide => N-Acylsphingosine. Dihydroceramide + 2 Ferrocytochrome b5 + Oxygen + 2 H+ <=> N-Acylsphingosine + 2 Ferricytochrome b5 + 2 H2O (R06519, EC 1.14.19.17). Catalysed by sphingolipid 4-desaturase/C4-monooxygenase: DEGS1 (101020274), DEGS2 (101026219).
(5) N-Acylsphingosine => Sphingosine. N-Acylsphingosine + H2O <=> Fatty acid + Sphingosine (R01494, EC 3.5.1.23). Catalysed by alkaline ceramidase: ACER2 (100999041), ACER1 (100999921); acid ceramidase: ASAH1 (101008527); neutral ceramidase: ASAH2 (101010146).

[Lactosylceramide biosynthesis (module M00066, complete in this genome)]
(1) N-Acylsphingosine => Glucosylceramide. UDP-glucose + N-Acylsphingosine <=> UDP + Glucosylceramide (R01497, EC 2.4.1.80). Catalysed by ceramide glucosyltransferase: UGCG (101003117).
(2) Glucosylceramide => Lactosylceramide. Glucosylceramide + UDP-alpha-D-galactose <=> Lactosylceramide + UDP (R03354, EC 2.4.1.274). Catalysed by beta-1,4-galactosyltransferase 6: B4GALT6 (101025962); beta-1,4-galactosyltransferase 5: B4GALT5 (101014914).

[Sphingosine degradation (module M00100, complete in this genome)]
(1) Sphingosine => Sphingosine 1-phosphate. Sphingosine + ATP <=> Sphingosine 1-phosphate + ADP (R01926, EC 2.7.1.91). Catalysed by sphingosine kinase: SPHK2 (101010713), SPHK1 (101020308).
(2) Sphingosine 1-phosphate => Ethanolamine phosphate. Sphingosine 1-phosphate <=> Ethanolamine phosphate + Hexadecenal (R06516, EC 4.1.2.27). Catalysed by sphinganine-1-phosphate aldolase: SGPL1 (101013622).

[Sulfoglycolipids biosynthesis, ceramide/1-alkyl-2-acylglycerol => sulfatide/seminolipid (module M00067, complete in this genome)]
(1) N-Acylsphingosine => Galactosylceramide. UDP-alpha-D-galactose + N-Acylsphingosine <=> UDP + Galactosylceramide (R01500, EC 2.4.1.47). Catalysed by ceramide galactosyltransferase: UGT8 (101011998).
(2) Galactosylceramide => Sulfatide. 3'-Phosphoadenylyl sulfate + Galactosylceramide <=> Adenosine 3',5'-bisphosphate + Sulfatide (R04017, EC 2.8.2.11). Catalysed by galactosylceramide sulfotransferase: GAL3ST1 (101006680).
(3) New starting compound: 1-Alkyl-2-acylglycerol => Galactosyl-1-alkyl-2-acylglycerol. 1-Alkyl-2-acylglycerol + UDP-alpha-D-galactose <=> Galactosyl-1-alkyl-2-acylglycerol + UDP (R10804, EC 2.4.1.47). Catalysed by ceramide galactosyltransferase: UGT8.
(4) Galactosyl-1-alkyl-2-acylglycerol => Seminolipid. 3'-Phosphoadenylyl sulfate + Galactosyl-1-alkyl-2-acylglycerol <=> Adenosine 3',5'-bisphosphate + Seminolipid (R10805, EC 2.8.2.11). Catalysed by galactosylceramide sulfotransferase: GAL3ST1.

[Further reactions]
Dihydroceramide => Sphinganine. Dihydroceramide + H2O <=> Fatty acid + Sphinganine (R06518, EC 3.5.1.23). Catalysed by dihydroceramidase: ACER3 (101012210); acid ceramidase: ASAH1; neutral ceramidase: ASAH2.
Sphinganine => Sphinganine 1-phosphate. ATP + Sphinganine <=> ADP + Sphinganine 1-phosphate (R02976, EC 2.7.1.91). Catalysed by sphingosine kinase: SPHK2, SPHK1.
Sphinganine 1-phosphate => Ethanolamine phosphate. Sphinganine 1-phosphate <=> Ethanolamine phosphate + Hexadecanal (R02464, EC 4.1.2.27). Catalysed by sphinganine-1-phosphate aldolase: SGPL1.
Sphinganine 1-phosphate => Sphinganine. Sphinganine 1-phosphate + H2O <=> Sphinganine + Orthophosphate (R06520, EC 3.1.3.4). Catalysed by phospholipid phosphatase: PLPP3 (101007017), 101025279, 116274895, 116274897; sphingosine-1-phosphate phosphatase 1: SGPP1 (101009539); sphingosine-1-phosphate phosphotase 2: SGPP2 (101016966).
Phytoceramide => Phytosphingosine. Phytoceramide + H2O <=> Fatty acid + Phytosphingosine (R06528, EC 3.5.1.23). Catalysed by acid ceramidase: ASAH1; neutral ceramidase: ASAH2.
N-Acylsphingosine => Ceramide 1-phosphate. ATP + N-Acylsphingosine <=> ADP + Ceramide 1-phosphate (R01495, EC 2.7.1.138). Catalysed by ceramide kinase: CERK (101017998).
Ceramide 1-phosphate => N-Acylsphingosine. Ceramide 1-phosphate + H2O <=> N-Acylsphingosine + Orthophosphate (R06522, EC 3.1.3.4). Catalysed by phospholipid phosphatase: PLPP3, 101025279, 116274895, 116274897; sphingosine-1-phosphate phosphatase 1: SGPP1; sphingosine-1-phosphate phosphotase 2: SGPP2.
Galactosylceramide => N-Acylsphingosine. Galactosylceramide + H2O <=> D-Galactose + N-Acylsphingosine (R03617, EC 3.2.1.46). Catalysed by galactosylceramidase: GALC (100997466).
Sphingomyelin => N-Acylsphingosine. Sphingomyelin + H2O <=> N-Acylsphingosine + Choline phosphate (R02541, EC 3.1.4.12). Catalysed by sphingomyelin phosphodiesterase: SMPD1 (101012074); sphingomyelin phosphodiesterase 2: SMPD2 (101018438); sphingomyelin phosphodiesterase 3: SMPD3 (101002816); sphingomyelin phosphodiesterase 4: SMPD4 (103888232); ectonucleotide pyrophosphatase/phosphodiesterase family member 7: ENPP7 (101015335).
N-Acylsphingosine <=> Sphingomyelin. N-Acylsphingosine + Phosphatidylcholine <=> Sphingomyelin + 1,2-Diacyl-sn-glycerol (R08969, EC 2.7.8.27). Catalysed by sphingomyelin synthase / ceramide phosphoethanolamine synthase / phosphatidylethanolamine phospholipase C: SGMS1 (101011331), SGMS2 (101015814).
N-Acylsphingosine => Ceramide phosphoethanolamine. Phosphatidylethanolamine + N-Acylsphingosine <=> Ceramide phosphoethanolamine + 1,2-Diacyl-sn-glycerol (R13541, EC 2.7.8.48). Catalysed by sphingomyelin synthase / ceramide phosphoethanolamine synthase / phosphatidylethanolamine phospholipase C: SGMS1, SGMS2; ceramide phosphoethanolamine synthase / phosphatidylethanolamine phospholipase C: SAMD8 (101011567).
Digalactosylceramide => Galactosylceramide. Digalactosylceramide + H2O <=> Galactosylceramide + D-Galactose (R04019, EC 3.2.1.22). Catalysed by alpha-galactosidase: GLA (101006544).
Sulfatide => Galactosylceramide. Sulfatide + H2O <=> Galactosylceramide + Sulfate (R04856, EC 3.1.6.8). Catalysed by arylsulfatase A: ARSA (101010267).
Digalactosylceramide => Digalactosylceramide sulfate. 3'-Phosphoadenylyl sulfate + Digalactosylceramide <=> Adenosine 3',5'-bisphosphate + Digalactosylceramide sulfate (R05105, EC 2.8.2.11). Catalysed by galactosylceramide sulfotransferase: GAL3ST1.
Sphingosine => N-Acylsphingosine. Acyl-CoA + Sphingosine <=> CoA + N-Acylsphingosine (R01496, EC 2.3.1.291, 2.3.1.297, 2.3.1.298, 2.3.1.299). Catalysed by sphingoid base N-stearoyltransferase: CERS1; sphingoid base N-palmitoyltransferase: CERS5, CERS6; very-long-chain ceramide synthase: CERS4, CERS2; very-long-chain ceramide synthase / ultra-long-chain ceramide synthase: CERS3.
Sphingosine => Psychosine. UDP-alpha-D-galactose + Sphingosine <=> UDP + Psychosine (R01928, EC 2.4.1.47). Catalysed by ceramide galactosyltransferase: UGT8.
Psychosine => Sphingosine. Psychosine + H2O <=> D-Galactose + Sphingosine (R13179, EC 3.2.1.46). Catalysed by galactosylceramidase: GALC.
Glucosylceramide => N-Acylsphingosine. Glucosylceramide + H2O <=> D-Glucose + N-Acylsphingosine (R01498, EC 3.2.1.45). Catalysed by glucosylceramidase: GBA1 (101010529); non-lysosomal glucosylceramidase: GBA2 (101019122).
Lactosylceramide => Glucosylceramide. Lactosylceramide + H2O <=> Glucosylceramide + D-Galactose (R03355, EC 3.2.1.23). Catalysed by beta-galactosidase: GLB1 (101007163).
Lactosylceramide => Lactosylceramide sulfate. 3'-Phosphoadenylyl sulfate + Lactosylceramide <=> Adenosine 3',5'-bisphosphate + Lactosylceramide sulfate (R12960, EC 2.8.2.11). Catalysed by galactosylceramide sulfotransferase: GAL3ST1.
Lactosylceramide sulfate => Lactosylceramide. Lactosylceramide sulfate + H2O <=> Lactosylceramide + Sulfate (R12961, EC 3.1.6.8). Catalysed by arylsulfatase A: ARSA.
Lactosylceramide sulfate => Gangliotriaosylceramide-II3 sulfate. UDP-N-acetyl-D-galactosamine + Lactosylceramide sulfate <=> UDP + Gangliotriaosylceramide-II3 sulfate (R12962, EC 2.4.1.92). Catalysed by (N-Acetylneuraminyl)-galactosylglucosylceramide N-acetylgalactosaminyltransferase: B4GALNT1 (101005418).
Gangliotriaosylceramide-II3 sulfate => Lactosylceramide sulfate. Gangliotriaosylceramide-II3 sulfate + H2O <=> Lactosylceramide sulfate + N-Acetyl-D-galactosamine (R12963, EC 3.2.1.52). Catalysed by hexosaminidase: HEXB (101001296), HEXA (101010238).
Sphingosine 1-phosphate => Sphingosine. Sphingosine 1-phosphate + H2O <=> Sphingosine + Orthophosphate (R06521, EC 3.1.3.4). Catalysed by phospholipid phosphatase: PLPP3, 101025279, 116274895, 116274897; sphingosine-1-phosphate phosphatase 1: SGPP1; sphingosine-1-phosphate phosphotase 2: SGPP2.
GM4 => Galactosylceramide. Galactosylceramide + N-Acetylneuraminate <=> GM4 + H2O (R04018, EC 3.2.1.18). Catalysed by sialidase-2/3/4: NEU2 (101004956), NEU4 (101024970), NEU3 (101026271), 116272648.
Globoside => alpha-D-Galactosyl-(1->4)-beta-D-galactosyl-(1->4)-beta-D-glucosyl-(1<->1)-ceramide. alpha-D-Galactosyl-(1->4)-beta-D-galactosyl-(1->4)-beta-D-glucosyl-(1<->1)-ceramide + N-Acetyl-D-galactosamine <=> Globoside + H2O (R04184, EC 3.2.1.52). Catalysed by hexosaminidase: HEXB, HEXA.
alpha-D-Galactosyl-(1->4)-beta-D-galactosyl-(1->4)-beta-D-glucosyl-(1<->1)-ceramide => Lactosylceramide. alpha-D-Galactosyl-(1->4)-beta-D-galactosyl-(1->4)-beta-D-glucosyl-(1<->1)-ceramide + H2O <=> D-Galactose + Lactosylceramide (R03618, EC 3.2.1.22). Catalysed by alpha-galactosidase: GLA.
D-Galactosyl-N-acetyl-D-galactosaminyl-(N-acetylneuraminyl)-D-galactosyl-D-glucosylceramide => N-Acetyl-D-galactosaminyl-(N-acetylneuraminyl)-D-galactosyl-D-glucosylceramide. D-Galactosyl-N-acetyl-D-galactosaminyl-(N-acetylneuraminyl)-D-galactosyl-D-glucosylceramide + H2O <=> N-Acetyl-D-galactosaminyl-(N-acetylneuraminyl)-D-galactosyl-D-glucosylceramide + D-Galactose (R04633, EC 3.2.1.23). Catalysed by beta-galactosidase: GLB1.
N-Acetyl-D-galactosaminyl-(N-acetylneuraminyl)-D-galactosyl-D-glucosylceramide => GM3. N-Acetyl-D-galactosaminyl-(N-acetylneuraminyl)-D-galactosyl-D-glucosylceramide + H2O <=> GM3 + N-Acetyl-D-galactosamine (R04586, EC 3.2.1.52). Catalysed by hexosaminidase: HEXB, HEXA.
GM3 => Lactosylceramide. Lactosylceramide + N-Acetylneuraminate <=> GM3 + H2O (R03491, EC 3.2.1.18). Catalysed by sialidase-2/3/4: NEU2, NEU4, NEU3, 116272648.
GA1 => GA2. GA1 + H2O <=> GA2 + D-Galactose (R05112, EC 3.2.1.23). Catalysed by beta-galactosidase: GLB1.
GA2 => Lactosylceramide. GA2 + H2O <=> Lactosylceramide + N-Acetyl-D-galactosamine (R03492, EC 3.2.1.52). Catalysed by hexosaminidase: HEXB, HEXA.
D-Glucosylsphingosine => Sphingosine. D-Glucosylsphingosine + H2O <=> D-Glucose + Sphingosine (R13178, EC 3.2.1.45). Catalysed by glucosylceramidase: GBA1; non-lysosomal glucosylceramidase: GBA2.

[Other genes on the map]
PSAP (101010028): prosaposin isoform X3 [K12382]
PSAPL1 (101015925): proactivator polypeptide-like 1 [K12382]
GM2A (101023164): ganglioside GM2 activator [K12383]
116273671: ganglioside GM2 activator [K12383]

[Compounds on the reference map, across all species]
L-Serine; Palmitoyl-CoA; N-Acylsphingosine; Sphingosine; Ethanolamine phosphate; Sphingomyelin; Sphinganine; Sphinganine 1-phosphate; Glucosylceramide; Lactosylceramide; Psychosine; Galactosylceramide; 3-Dehydrosphinganine; Ceramide 1-phosphate; D-Glucosylsphingosine; Globoside; Lactosylceramide sulfate; Sphingosyl-phosphocholine; GM3; alpha-D-Galactosyl-(1->4)-beta-D-galactosyl-(1->4)-beta-D-glucosyl-(1<->1)-ceramide; N-Acetyl-D-galactosaminyl-(N-acetylneuraminyl)-D-galactosyl-D-glucosylceramide; D-Galactosyl-N-acetyl-D-galactosaminyl-(N-acetylneuraminyl)-D-galactosyl-D-glucosylceramide; Ceramide 2-aminoethylphosphonate; Ceramide phosphoethanolamine; Sphingosine 1-phosphate; Sulfatide; Digalactosylceramide; Digalactosylceramide sulfate; GM4; GA2; GA1; Dihydroceramide; Phytosphingosine; Phytoceramide; Gangliotriaosylceramide-II3 sulfate; Oxidized ceramide

[Modules complete in this genome]
Lactosylceramide biosynthesis (M00066)
Sphingosine biosynthesis (M00099)
Sphingosine degradation (M00100)
Sulfoglycolipids biosynthesis, ceramide/1-alkyl-2-acylglycerol => sulfatide/seminolipid (M00067)
Ceramide biosynthesis (M00094)

[Related pathways]
Glycine, serine and threonine metabolism; Glycosphingolipid biosynthesis - lacto and neolacto series; Glycosphingolipid biosynthesis - globo and isoglobo series; Glycosphingolipid biosynthesis - ganglio series
